Lysine biosynthesis in Ensifer aridi TW10
Subsystem of EMBL GEMs Ensifer aridi TW10, a genome-scale metabolic model of Ensifer aridi TW10. It holds 3 reactions and 2 genes.
The model file names no subsystems; reactions are grouped by the subsystem or pathway that their identifiers have in BiGG, VMH, KEGG or MetaCyc, so a group may be only a fragment of its pathway.

- Acetyl-CoA + H2O + 2,3,4,5-Tetrahydrodipicolinate => CoA + N-Acetyl-L-2-amino-6-oxopimelate in the cytosol. L-2,3,4,5-tetrahydrodipicolinate N2-acetyltransferase (EC 2.3.1.89), encoded by WP_026617549.1.
- L-Glutamate + N-Acetyl-L-2-amino-6-oxopimelate <=> 2-Oxoglutarate + N6-Acetyl-LL-2,6-diaminoheptanedioate in the cytosol. E N-acetyl-L,L-diaminopimelate aminotransferase (EC 2.6.1.-), encoded by WP_026613338.1.
- H2O + N6-Acetyl-LL-2,6-diaminoheptanedioate <=> LL-2,6-Diaminoheptanedioate + Acetate in the cytosol. N-acetyl-L,L-diaminopimelate deacetylase (EC 3.5.1.47), no gene assigned.

Genes: WP_026613338.1, WP_026617549.1